Bacterial secretion system - Gluconobacter frateurii
KEGG pathway gfa03070
Organism: Gluconobacter frateurii (Prokaryotes > Bacteria > Alphaproteobacteria > Gluconobacter)
Genes are placed on KEGG's reference pathway by orthology. The organism may not use every step.
Class: Environmental Information Processing > Membrane transport

## Genes
- secA (MKW11_08610): preprotein translocase subunit SecA [K03070; EC 7.4.2.8]
- secB (MKW11_09805): protein-export chaperone SecB [K03071]
- secD (MKW11_15075): preprotein translocase subunit SecD [K03072]
- secE (MKW11_06895): preprotein translocase subunit SecE [K03073]
- secF (MKW11_15070): preprotein translocase subunit SecF [K03074]
- secG (MKW11_14375): preprotein translocase subunit SecG [K03075]
- secY (MKW11_01950): preprotein translocase subunit SecY [K03076]
- ffh (MKW11_01055): signal recognition particle protein [K03106; EC 3.6.5.4]
- ftsY (MKW11_02845): fused signal recognition particle receptor [K03110]
- tatB (MKW11_09560): sec-independent protein translocase protein TatB [K03117]
- tatC (MKW11_09565): sec-independent protein translocase protein TatC [K03118]
- MKW11_12195: conjugal transfer protein TraG [K03205; EC 7.4.2.8]
- MKW11_12465: conjugal transfer protein TraG [K03205; EC 7.4.2.8]
- yajC (MKW11_09025): preprotein translocase subunit YajC [K03210]
- yidC (MKW11_09170): YidC/Oxa1 family membrane protein insertase [K03217]
- MKW11_03850: HlyD family type I secretion periplasmic adaptor subunit [K11003]
- MKW11_03855: peptidase domain-containing ABC transporter [K11004]
- MKW11_15175: TolC family outer membrane protein [K12340]
